Pathway: Pentose phosphate pathway - Photobacterium sp. CCB-ST2H9
KEGG pathway phot00030
Organism: Photobacterium sp. CCB-ST2H9 (Prokaryotes > Bacteria > other Gammaproteobacteria > Photobacterium)
Genes are placed on KEGG's reference pathway by orthology. The organism may not use every step.
Only part of this genome's gene assignments is listed here.
Class: Metabolism > Carbohydrate metabolism

Pentose phosphate pathway (Pentose phosphate cycle) (module M00004, complete in this genome):
(1) beta-D-Glucose 6-phosphate => D-Glucono-1,5-lactone 6-phosphate. beta-D-Glucose 6-phosphate + NADP+ <=> D-Glucono-1,5-lactone 6-phosphate + NADPH + H+ (R02736, EC 1.1.1.363, 1.1.1.49). Catalysed by glucose-6-phosphate 1-dehydrogenase: zwf (L4174_005195). Alternatively: beta-D-Glucose 6-phosphate + NAD+ <=> D-Glucono-1,5-lactone 6-phosphate + NADH + H+ (R10907, EC 1.1.1.363). Catalysed by glucose-6-phosphate 1-dehydrogenase: zwf.
(2) D-Glucono-1,5-lactone 6-phosphate => 6-Phospho-D-gluconate. D-Glucono-1,5-lactone 6-phosphate + H2O <=> 6-Phospho-D-gluconate (R02035, EC 3.1.1.31). Catalysed by 6-phosphogluconolactonase: pgl (L4174_005200).
(3) 6-Phospho-D-gluconate => D-Ribulose 5-phosphate. 6-Phospho-D-gluconate + NADP+ <=> D-Ribulose 5-phosphate + CO2 + NADPH + H+ (R01528, EC 1.1.1.44). Catalysed by 6-phosphogluconate dehydrogenase: gnd (L4174_005205), gndA (L4174_013675). Alternatively: 6-Phospho-D-gluconate + NAD+ <=> D-Ribulose 5-phosphate + CO2 + NADH + H+ (R10221, EC 1.1.1.343). Catalysed by 6-phosphogluconate dehydrogenase: gnd, gndA.
(4) D-Ribulose 5-phosphate <=> D-Xylulose 5-phosphate (R01529, EC 5.1.3.1). Catalysed by ribulose-phosphate 3-epimerase: rpe (L4174_001275).
(5) From the product of step 3: D-Ribulose 5-phosphate <=> D-Ribose 5-phosphate. D-Ribose 5-phosphate <=> D-Ribulose 5-phosphate (R01056, EC 5.3.1.6). Catalysed by ribose 5-phosphate isomerase A: rpiA (L4174_002540).
(6) D-Ribose 5-phosphate + D-Xylulose 5-phosphate <=> Sedoheptulose 7-phosphate + D-Glyceraldehyde 3-phosphate. Sedoheptulose 7-phosphate + D-Glyceraldehyde 3-phosphate <=> D-Ribose 5-phosphate + D-Xylulose 5-phosphate (R01641, EC 2.2.1.1). Catalysed by transketolase: tkt (L4174_002495), tkt (L4174_021730).
(7) Sedoheptulose 7-phosphate + D-Glyceraldehyde 3-phosphate <=> D-Erythrose 4-phosphate + D-Fructose 6-phosphate (R08575, EC 2.2.1.2). Catalysed by transaldolase: tal (L4174_021725).
(8) D-Erythrose 4-phosphate + D-Xylulose 5-phosphate <=> D-Fructose 6-phosphate + D-Glyceraldehyde 3-phosphate. D-Fructose 6-phosphate + D-Glyceraldehyde 3-phosphate <=> D-Erythrose 4-phosphate + D-Xylulose 5-phosphate (R01067, EC 2.2.1.1). Catalysed by transketolase: tkt.
(9) D-Fructose 6-phosphate <=> alpha-D-Glucose 6-phosphate. alpha-D-Glucose 6-phosphate <=> D-Fructose 6-phosphate (R13199, EC 5.3.1.9). Catalysed by glucose-6-phosphate isomerase: pgi (L4174_015000).
(10) alpha-D-Glucose 6-phosphate <=> beta-D-Glucose 6-phosphate (R02739, EC 5.3.1.9). Catalysed by glucose-6-phosphate isomerase: pgi.

Formaldehyde assimilation, ribulose monophosphate pathway (module M00345, partly present):
(1) D-Ribulose 5-phosphate + Formaldehyde <=> D-arabino-Hex-3-ulose 6-phosphate. Reaction R05338.
(2) D-arabino-Hex-3-ulose 6-phosphate <=> D-Fructose 6-phosphate. Reaction R05339.
(3) D-Fructose 6-phosphate => D-Fructose 1,6-bisphosphate. ATP + D-Fructose 6-phosphate <=> ADP + D-Fructose 1,6-bisphosphate (R00756, EC 2.7.1.11). Catalysed by 6-phosphofructokinase 1: pfkA (L4174_001060).
(4) D-Fructose 1,6-bisphosphate <=> D-Glyceraldehyde 3-phosphate. D-Fructose 1,6-bisphosphate <=> Glycerone phosphate + D-Glyceraldehyde 3-phosphate (R01068, EC 4.1.2.13). Catalysed by fructose-bisphosphate aldolase, class II: fbaA (L4174_002510).

Further reactions:
D-Ribose 5-phosphate <=> 5-Phospho-alpha-D-ribose 1-diphosphate. ATP + D-Ribose 5-phosphate <=> AMP + 5-Phospho-alpha-D-ribose 1-diphosphate (R01049, EC 2.7.6.1). Catalysed by ribose-phosphate pyrophosphokinase: L4174_007655.
D-Fructose 1,6-bisphosphate => D-Fructose 6-phosphate. D-Fructose 1,6-bisphosphate + H2O <=> D-Fructose 6-phosphate + Orthophosphate (R00762, EC 3.1.3.11). Catalysed by fructose-1,6-bisphosphatase II: glpX (L4174_001090); fructose-1,6-bisphosphatase I: fbp (L4174_014400).
alpha-D-Glucose 6-phosphate <=> beta-D-Fructose 6-phosphate (R02740, EC 5.3.1.9). Catalysed by glucose-6-phosphate isomerase: pgi.
D-Ribose <=> D-Ribose 5-phosphate. ATP + D-Ribose <=> ADP + D-Ribose 5-phosphate (R01051, EC 2.7.1.15). Catalysed by ribokinase: rbsK (L4174_022185).
alpha-D-Ribose 1-phosphate <=> D-Ribose 5-phosphate (R01057, EC 5.4.2.2, 5.4.2.7). Catalysed by phosphoglucomutase: pgm (L4174_005275); phosphopentomutase: L4174_013015.
2-Deoxy-D-ribose 1-phosphate <=> 2-Deoxy-D-ribose 5-phosphate (R02749, EC 5.4.2.7). Catalysed by phosphopentomutase: L4174_013015.
2-Deoxy-D-ribose 5-phosphate <=> D-Glyceraldehyde 3-phosphate. 2-Deoxy-D-ribose 5-phosphate <=> D-Glyceraldehyde 3-phosphate + Acetaldehyde (R01066, EC 4.1.2.4). Catalysed by deoxyribose-phosphate aldolase: deoC (L4174_013025).
Deoxyribose <=> 2-Deoxy-D-ribose 5-phosphate. 2-Deoxy-D-ribose 5-phosphate + ADP <=> Deoxyribose + ATP (R02750, EC 2.7.1.15). Catalysed by ribokinase: rbsK.

Modules complete in this genome:
Pentose phosphate pathway (Pentose phosphate cycle) (M00004)
PRPP biosynthesis, ribose-5P => PRPP (M00005)
Pentose phosphate pathway, oxidative phase, glucose-6P => ribulose-5P (M00006)
Pentose phosphate pathway, non-oxidative phase, fructose-6P => ribose-5P (M00007)
